Organism: Oryza sativa Kitaake
Source: MapMan bin assignment (PLAZA 5.0)

Genes assigned to this bin (3):
- OsKitaake02g380100
- OsKitaake10g096000
- OsKitaake03g049100

MapMan bin: Redox homeostasis > ascorbate-based redox regulation > glutathione reductase (GR)
Identifier: 10.5.4
Parent bin: Redox homeostasis > ascorbate-based redox regulation
